Type VI secretion system in Methylocella silvestris BL2

Genome GCF_000021745.1 (Alphaproteobacteria); 14 of 25 orthologous groups present.

- TssA, Type VI secretion system cap component TssA/VasJ/EvfE, contains ImpA_N domain (COG3515): MSIL_RS12050 (WP_012591357.1, 441 aa)
- TssB, Type VI secretion system sheath component TssB/VipA/Hcp2 (COG3516): MSIL_RS12060 (WP_012591359.1, 183 aa)
- TssC, Type VI secretion system sheath component TssC/VipB (COG3517): MSIL_RS12065 (WP_012591360.1, 504 aa)
- TssD, Type VI secretion system tube protein TssD/Hcp (COG3157): MSIL_RS12070 (WP_012591361.1, 161 aa)
- TssE, Type VI secretion system baseplate component TssE (COG3518): MSIL_RS12075 (WP_012591362.1, 182 aa)
- TssF, Type VI secretion system baseplate component TssF/VasA (COG3519): MSIL_RS12080 (WP_012591363.1, 652 aa)
- TssG, Type VI secretion system baseplate component TssG (COG3520): MSIL_RS12085 (WP_012591364.1, 349 aa)
- TssI, Type VI secretion system spike component VgrG/TssI (COG3501): MSIL_RS12045 (WP_012591356.1, 619 aa)
- TssK, Type VI secretion system baseplate component TssK/ImpJ/VasE (COG3522): MSIL_RS12030 (WP_041369060.1, 445 aa)
- TssL, Type VI secretion system membrane component TssL/VasF/DotU (COG3455): MSIL_RS12025 (WP_012591352.1, 494 aa), MSIL_RS22195 (WP_012591868.1, 493 aa)
- TssM, Type VI secretion system membrane component TssM/ImcF/VasK (COG3523): MSIL_RS12020 (WP_012591351.1, 1181 aa), MSIL_RS14645 (WP_012591867.1, 1148 aa)
- Fha1, Type VI secretion system component, contains N-terminal FHA domain (COG3456): MSIL_RS20805 (WP_012591354.1, 453 aa), MSIL_RS22030 (WP_012591869.1, 541 aa)
- PAAR, Type VI secretion system tip component, contains N-terminal Pro-Ala-Ala-Arg (PAAR) domain (COG4104): MSIL_RS12125 (WP_012591372.1, 96 aa)
- TagF, Type VI secretion system regulator TagF/ImpM/SciT (COG3913): MSIL_RS12015 (WP_012591350.1, 233 aa), MSIL_RS20295 (WP_012591866.1, 224 aa)
Not found in this genome: TssJ (COG3521), TssN (COG6047), TssO (COG6048), TagJ (COG4455), TagO (COG6040), Tai4 (COG6045), Tsi6 (COG6042), Tsi6 (COG6043), TsiV (COG6046), Tae4 (COG6044), VasL (COG6041)
